Valine, leucine and isoleucine degradation - Kitasatospora cathayae
KEGG pathway kch00280
Organism: Kitasatospora cathayae (Prokaryotes > Bacteria > Actinomycetota > Kitasatospora)
Derived from the reference map by orthology, which does not show that the pathway is active here.
Only part of this genome's gene assignments is listed here.
Class: Metabolism > Amino acid metabolism

## Reactions
  L-Leucine <=> 4-Methyl-2-oxopentanoate. L-Leucine + 2-Oxoglutarate <=> 4-Methyl-2-oxopentanoate + L-Glutamate (R01090, EC 2.6.1.42). Catalysed by branched-chain amino acid aminotransferase: O1G21_31035.
  4-Methyl-2-oxopentanoate + Thiamin diphosphate => 3-Methyl-1-hydroxybutyl-ThPP. 4-Methyl-2-oxopentanoate + Thiamin diphosphate <=> 3-Methyl-1-hydroxybutyl-ThPP + CO2 (R07601, EC 1.2.4.4). Catalysed by 2-oxoisovalerate dehydrogenase E1 component subunit alpha: pdhA (O1G21_19520), pdhA (O1G21_20005).
  3-Methyl-1-hydroxybutyl-ThPP + Enzyme N6-(lipoyl)lysine <=> [Dihydrolipoyllysine-residue (2-methylpropanoyl)transferase] S-(3-methylbutanoyl)dihydrolipoyllysine + Thiamin diphosphate (R07602, EC 1.2.4.4). Catalysed by 2-oxoisovalerate dehydrogenase E1 component subunit alpha: pdhA.
  Enzyme N6-(dihydrolipoyl)lysine => Enzyme N6-(lipoyl)lysine. Enzyme N6-(dihydrolipoyl)lysine + NAD+ <=> Enzyme N6-(lipoyl)lysine + NADH + H+ (R07618, EC 1.8.1.4). Catalysed by dihydrolipoyl dehydrogenase: lpdA (O1G21_27445), lpdA (O1G21_35995).
  (S)-Methylmalonyl-CoA <=> (R)-Methylmalonyl-CoA. (R)-Methylmalonyl-CoA <=> (S)-Methylmalonyl-CoA (R02765, EC 5.1.99.1). Catalysed by methylmalonyl-CoA/ethylmalonyl-CoA epimerase: mce (O1G21_14610).
  3-Methyl-2-oxobutanoic acid + Thiamin diphosphate => 2-Methyl-1-hydroxypropyl-ThPP. 3-Methyl-2-oxobutanoic acid + Thiamin diphosphate <=> 2-Methyl-1-hydroxypropyl-ThPP + CO2 (R07599, EC 1.2.4.4). Catalysed by 2-oxoisovalerate dehydrogenase E1 component subunit alpha: pdhA.
  2-Methyl-1-hydroxypropyl-ThPP + Enzyme N6-(lipoyl)lysine <=> [Dihydrolipoyllysine-residue (2-methylpropanoyl)transferase] S-(2-methylpropanoyl)dihydrolipoyllysine + Thiamin diphosphate (R07600, EC 1.2.4.4). Catalysed by 2-oxoisovalerate dehydrogenase E1 component subunit alpha: pdhA.
  (S)-3-Methyl-2-oxopentanoic acid + Thiamin diphosphate => 2-Methyl-1-hydroxybutyl-ThPP. (S)-3-Methyl-2-oxopentanoic acid + Thiamin diphosphate <=> 2-Methyl-1-hydroxybutyl-ThPP + CO2 (R07603, EC 1.2.4.4). Catalysed by 2-oxoisovalerate dehydrogenase E1 component subunit alpha: pdhA.
  Enzyme N6-(lipoyl)lysine + 2-Methyl-1-hydroxybutyl-ThPP => [Dihydrolipoyllysine-residue (2-methylpropanoyl)transferase] S-(2-methylbutanoyl)dihydrolipoyllysine + Thiamin diphosphate. 2-Methyl-1-hydroxybutyl-ThPP + Enzyme N6-(lipoyl)lysine <=> [Dihydrolipoyllysine-residue (2-methylpropanoyl)transferase] S-(2-methylbutanoyl)dihydrolipoyllysine + Thiamin diphosphate (R07604, EC 1.2.4.4). Catalysed by 2-oxoisovalerate dehydrogenase E1 component subunit alpha: pdhA.
  2-Methylbut-2-enoyl-CoA => (2S,3S)-3-Hydroxy-2-methylbutanoyl-CoA. (2S,3S)-3-Hydroxy-2-methylbutanoyl-CoA <=> 2-Methylbut-2-enoyl-CoA + H2O (R04204, EC 4.2.1.17). Catalysed by enoyl-CoA hydratase: O1G21_09260.
  2-Methylprop-2-enoyl-CoA => (S)-3-Hydroxyisobutyryl-CoA. 2-Methylprop-2-enoyl-CoA + H2O <=> (S)-3-Hydroxyisobutyryl-CoA (R04224, EC 4.2.1.17). Catalysed by enoyl-CoA hydratase: O1G21_09260.
  3-Methylcrotonyl-CoA <=> 3-Hydroxyisovaleryl-CoA. 3-Hydroxyisovaleryl-CoA <=> 3-Methylcrotonyl-CoA + H2O (R04137, EC 4.2.1.17). Catalysed by enoyl-CoA hydratase: O1G21_09260.
  Acetoacetate => Acetoacetyl-CoA. ATP + Acetoacetate + CoA <=> AMP + Diphosphate + Acetoacetyl-CoA (R01357, EC 6.2.1.16). Catalysed by acetoacetyl-CoA synthetase: O1G21_07320.
  L-Valine <=> 3-Methyl-2-oxobutanoic acid. L-Valine + 2-Oxoglutarate <=> 3-Methyl-2-oxobutanoic acid + L-Glutamate (R01214, EC 2.6.1.42). Catalysed by branched-chain amino acid aminotransferase: O1G21_31035.
  L-Isoleucine <=> (S)-3-Methyl-2-oxopentanoic acid. L-Isoleucine + 2-Oxoglutarate <=> (S)-3-Methyl-2-oxopentanoic acid + L-Glutamate (R02199, EC 2.6.1.42). Catalysed by branched-chain amino acid aminotransferase: O1G21_31035.
  L-3-Aminoisobutanoate <=> (S)-Methylmalonate semialdehyde. L-3-Aminoisobutanoate + 2-Oxoglutarate <=> (S)-Methylmalonate semialdehyde + L-Glutamate (R04188, EC 2.6.1.22). Catalysed by 4-aminobutyrate aminotransferase / (S)-3-amino-2-methylpropionate transaminase / 5-aminovalerate transaminase: gabT (O1G21_25120).
